# RNA processing > pre-mRNA splicing > U1/U2/U4/U5-associated Sm accessory ribonucleoprotein complex > component Sm-D3

Organism: Oryza sativa Kitaake
Source: MapMan bin assignment (PLAZA 5.0)

Genes assigned to this bin (2):
- OsKitaake03g105800
- OsKitaake02g002300

Identifier: 16.2.2.4
Parent bin: RNA processing > pre-mRNA splicing > U1/U2/U4/U5-associated Sm accessory ribonucleoprotein complex
